Gluconeogenesis in Terribacillus goriensis MP602

Genome GCF_000725365.1 (Bacilli); 3 of 6 orthologous groups present.

- PckA, Phosphoenolpyruvate carboxykinase, ATP-dependent (COG1866; EC 4.1.1.49): GZ22_RS16920 (WP_245609736.1, 525 aa)
  oxaloacetate + ATP = phosphoenolpyruvate + ADP + CO2
- FbpC, Fructose-1,6-bisphosphatase (COG3855; EC 3.1.3.11): GZ22_RS02325 (WP_038558299.1, 643 aa)
  beta-D-fructose 1,6-bisphosphate + H2O = beta-D-fructose 6-phosphate + phosphate
- SuhB, Archaeal fructose-1,6-bisphosphatase (COG0483; EC 3.1.3.11): GZ22_RS05945 (WP_038559865.1, 266 aa)
  beta-D-fructose 1,6-bisphosphate + H2O = beta-D-fructose 6-phosphate + phosphate
Not found in this genome: PpsA (COG0574), PckG (COG1274), Fbp (COG0158)
